Gut microbiome atlas model msp_1661: Lipopolysaccharide biosynthesis
Organism: unclassified Acholeplasmatales (metagenomic species pangenome msp_1661)
3 reactions.
The model file names no subsystems; reactions are grouped by the subsystem or pathway that their identifiers have in BiGG, VMH, KEGG or MetaCyc, so a group may be only a fragment of its pathway.

reaction | equation | compartment | EC | gene rule | PMID
rxn06729: (R)-3-Hydroxytetradecanoly-[acyl-carrier-protein]:UDP-N-acetyl- | UDP-N-acetylglucosamine + HMA => UDP-3-O-(beta-hydroxymyristoyl)-N-acetylglucosamine + ACP | cytosol | 2.3.1.129 | - | -
rxn03146: UDP-3-O-acetylglucosamine deacetylase | H2O + UDP-3-O-(beta-hydroxymyristoyl)-N-acetylglucosamine => Acetate + UDP-3-O-(beta-hydroxymyristoyl)-D-glucosamine | cytosol | 3.5.1.- | - | -
rxn06865: Endotoxin Synthesis (lauroyl transferase) | kdo2-lipid iva + Dodecanoyl-ACP => Lauroyl-KDO2-lipid IV(A) + ACP | cytosol | 2.3.1.- | - | -